Pyrimidine salvage in Nitratifractor salsuginis DSM 16511

Genome GCF_000186245.1 (Campylobacterota); 4 of 11 orthologous groups present.

- SsnA, Cytosine deaminase (COG0402; EC 3.5.4.1): NITSA_RS06840 (WP_013554290.1, 407 aa)
- Upp, Uracil phosphoribosyltransferase (COG0035; EC 2.4.2.9): NITSA_RS04610 (WP_013553861.1, 213 aa)
- NrdB, Ribonucleotide reductase beta subunit (COG0208; EC 1.17.4.1): NITSA_RS06915 (WP_013554305.1, 337 aa)
- NrdA, Ribonucleotide reductase alpha subunit (COG0209; EC 1.17.4.1): NITSA_RS00355 (WP_013553038.1, 791 aa), NITSA_RS06940 (WP_013554311.1, 655 aa)
Not found in this genome: Cdd (COG0295), PyrR (COG2065), Udk (COG0572), DeoA (COG0213), Tdk (COG1435), Udp (COG2820), URH1 (COG1957)
